ABC transporters - Bradyrhizobium vignae
KEGG pathway bvz02010
Organism: Bradyrhizobium vignae (Prokaryotes > Bacteria > Alphaproteobacteria > Bradyrhizobium)
Projected from a reference pathway through KEGG orthologs, so not all of it need apply to this organism.
Class: Environmental Information Processing > Membrane transport

Interactions and regulation (reference wiring, genes placed by orthology):
- Key: -> activation, -| inhibition, => induced expression, =| repressed expression, --- binding, -+- dissociation, ..> indirect effect, -/- lost interaction, ... state change.
- Sulfate/Thiosulfate is linked to the complex of cysA + cysW + cysT (relation type not given)
- Orthophosphate is linked to the complex of pstB + pstA + pstC + pstS (relation type not given)
- Tungstate is linked to the complex of BRAD3257_2921 [tupB] + BRAD3257_6937 [tupA]/BRAD3257_2920 [tupA] (relation type not given)
- Nitrate/Nitrite/Cyanate is linked to the complex of nrtC/nasD + nrtB + nrtA (relation type not given)
- Orthophosphoric monoester is linked to the complex of phnC + htxC/phnE + BRAD3257_8470 [phnD] (relation type not given)
- Lipopolysaccharide is linked to BRAD3257_3109 [wzt] (relation type not given)
- Alkanesulfonate is linked to the complex of ssuB group (ssuB, BRAD3257_1482 [ssuB], BRAD3257_2749 [ssuB], BRAD3257_6038 [ssuB], BRAD3257_2177 [ssuB], BRAD3257_6370 [ssuB], BRAD3257_5503 [ssuB]) + ssuC group (ssuC, BRAD3257_8813 [ssuC], BRAD3257_6039 [ssuC], BRAD3257_2779 [ssuC], BRAD3257_6369 [ssuC], BRAD3257_5502 [ssuC], BRAD3257_2750 [ssuC], BRAD3257_1481 [ssuC], BRAD3257_2176 [ssuC]) + ssuA group (ssuA, BRAD3257_2778 [ssuA], BRAD3257_7935 [ssuA], BRAD3257_8455 [ssuA], BRAD3257_8814 [ssuA], BRAD3257_2776 [ssuA], BRAD3257_2783 [ssuA], BRAD3257_5862 [ssuA], BRAD3257_6371 [ssuA], BRAD3257_6040 [ssuA], BRAD3257_2175 [ssuA], BRAD3257_2752 [ssuA], BRAD3257_5501 [ssuA], BRAD3257_1480 [ssuA]) (relation type not given)
- L-Glutamate/L-Aspartate is linked to the complex of gltL + gltJ + gltK + gltI (relation type not given)
- Lipo-oligosaccharide is linked to the complex of nodI + nodJ (relation type not given)
- Molybdate is linked to the complex of modC + modB + modA/BRAD3257_4832 [modA]/BRAD3257_3071 [modA] (relation type not given)
- L-Amino acid is linked to the complex of aapP + aapM/BRAD3257_4555 [aapM] + aapQ + aapJ (relation type not given)
- Lipoprotein is linked to the complex of lolD + BRAD3257_4163 [lolC_E_F] (relation type not given)
- Putrescine is linked to the complex of potI + potG + potF + potH (relation type not given)
- Lipopolysaccharide is linked to the complex of BRAD3257_0114 [lptB] + BRAD3257_4905 [lptG] + BRAD3257_4904 [lptF] (relation type not given)
- Heme is linked to the complex of ccmA + ccmB + ccmC (relation type not given)
- Maltose/Maltodextrin is linked to malK/ugpC (relation type not given)
- Betaine/Choline/L-Proline is linked to the complex of BRAD3257_2748 [opuA] + BRAD3257_2747 [opuC] (relation type not given)
- Galactose oligosaccharide/Cyclomaltodextrin/Maltodextrin is linked to malK/ugpC (relation type not given)
- L-Valine/L-Leucine/L-Isoleucine is linked to the complex of livF group (livF, braG, BRAD3257_7675 [livF], BRAD3257_8848 [livF]) + braF group (braF, livG, BRAD3257_5021 [livG], BRAD3257_8255 [livG], BRAD3257_7645 [livG], BRAD3257_7676 [livG], BRAD3257_8657 [livG], BRAD3257_8847 [livG], BRAD3257_2754 [livG], BRAD3257_4984 [livG], BRAD3257_5776 [livG]) + braE group (braE, livM, BRAD3257_7646 [livM], BRAD3257_7673 [livM], BRAD3257_8246 [livM], BRAD3257_8344 [livM], BRAD3257_8658 [livM], BRAD3257_8669 [livM], BRAD3257_8850 [livM], BRAD3257_1906 [livM], BRAD3257_2757 [livM], BRAD3257_2793 [livM], BRAD3257_3150 [livM], BRAD3257_3166 [livM], BRAD3257_4980 [livM], BRAD3257_5777 [livM]) + braD group (braD, livH, BRAD3257_2756 [livH], BRAD3257_7647 [livH], BRAD3257_7674 [livH], BRAD3257_8245 [livH], BRAD3257_8254 [livH], BRAD3257_8345 [livH], BRAD3257_8659 [livH], BRAD3257_8668 [livH], BRAD3257_8849 [livH], BRAD3257_1905 [livH], BRAD3257_2410 [livH], BRAD3257_2794 [livH], BRAD3257_3151 [livH], BRAD3257_3165 [livH], BRAD3257_4981 [livH], BRAD3257_5020 [livH], BRAD3257_5210 [livH], BRAD3257_5778 [livH]) + braC group (braC, livJ, BRAD3257_5719 [livK], BRAD3257_8819 [livK], BRAD3257_8250 [livK], BRAD3257_4723 [livK], BRAD3257_8248 [livK], BRAD3257_6615 [livK], BRAD3257_6727 [livK], BRAD3257_6828 [livK], BRAD3257_6939 [livK], BRAD3257_7147 [livK], BRAD3257_7648 [livK], BRAD3257_7677 [livK], BRAD3257_7679 [livK], BRAD3257_8247 [livK], BRAD3257_8249 [livK], BRAD3257_8270 [livK], BRAD3257_8290 [livK], BRAD3257_8340 [livK], BRAD3257_8667 [livK], BRAD3257_8674 [livK], BRAD3257_8676 [livK], BRAD3257_8732 [livK], BRAD3257_8751 [livK], BRAD3257_8818 [livK], BRAD3257_8846 [livK], BRAD3257_0631 [livK], BRAD3257_0881 [livK], BRAD3257_1037 [livK], BRAD3257_1852 [livK], BRAD3257_1891 [livK], BRAD3257_2213 [livK], BRAD3257_2409 [livK], BRAD3257_2452 [livK], BRAD3257_2605 [livK], BRAD3257_2790 [livK], BRAD3257_2791 [livK], BRAD3257_2795 [livK], BRAD3257_3052 [livK], BRAD3257_3149 [livK], BRAD3257_3164 [livK], BRAD3257_3798 [livK], BRAD3257_4967 [livK], BRAD3257_4982 [livK], BRAD3257_5012 [livK], BRAD3257_5019 [livK], BRAD3257_5211 [livK], BRAD3257_5779 [livK], BRAD3257_6120 [livK], BRAD3257_6128 [livK], BRAD3257_6212 [livK]) (relation type not given)
- Melibiose/Raffinose/Isomaltotriose is linked to ugpC/malK (relation type not given)
- Mannitol/D-Sorbitol is linked to the complex of malK/ugpC + BRAD3257_5468 [smoG] + BRAD3257_5469 [smoF] + BRAD3257_5470 [smoE] (relation type not given)
- D-Methionine is linked to the complex of metN + metI + metQ (relation type not given)
- Urea is linked to the complex of braG + BRAD3257_8185 [urtD]/BRAD3257_8761 [urtD] + BRAD3257_8186 [urtC]/BRAD3257_8762 [urtC] + BRAD3257_8187 [urtB]/BRAD3257_8763 [urtB] + BRAD3257_8188 [urtA]/BRAD3257_8764 [urtA] (relation type not given)
- Sucrose/Maltose/alpha,alpha-Trehalose is linked to ugpC/malK (relation type not given)
- alpha,alpha-Trehalose/Maltose is linked to malK (relation type not given)
- Cellobiose is linked to ugpC/malK (relation type not given)
- alpha-1,5-L-Arabinobiose/alpha-1,5-L-Arabinotriose/alpha-1,5-L-Arabinotetraose is linked to ugpC/malK (relation type not given)
- Chitobiose is linked to ugpC/malK (relation type not given)
- Phospholipid is linked to the complex of BRAD3257_3222 [mlaF] + BRAD3257_3221 [mlaE] + BRAD3257_8756 [mlaD]/BRAD3257_3223 [mlaD] (relation type not given)
- D-Glucose/D-Mannose is linked to the complex of ugpC/malK + BRAD3257_4202 [gtsC] + BRAD3257_4203 [gtsB] + BRAD3257_4204 [gtsA] (relation type not given)
- Adenosine/Inosine/Uridine is linked to the complex of BRAD3257_2994 [bmpA] + tsgC + BRAD3257_2997 [nupA] + BRAD3257_2996 [nupB] (relation type not given)
- AI-2/D-Ribose/D-Xylose is linked to the complex of rbsA + rbsC/BRAD3257_4153 [rbsC]/BRAD3257_5392 [rbsC] + BRAD3257_8600 [rbsB] group (BRAD3257_8600 [rbsB], BRAD3257_4155 [rbsB], BRAD3257_5379 [rbsB], BRAD3257_5394 [rbsB]) (relation type not given)
- D-Galactofuranose is linked to the complex of ytfQ + ytfR + yjfF/ytfT (relation type not given)
- Biotin is linked to BRAD3257_4734 [bioY] (relation type not given)
- Biotin is linked to BRAD3257_4734 [bioY] (relation type not given)
- sn-Glycerol 3-phosphate is linked to the complex of ugpC + ugpE/BRAD3257_1326 [ugpE]/BRAD3257_4870 [ugpE] + ugpA/BRAD3257_1327 [ugpA]/BRAD3257_4869 [ugpA] + ugpB/BRAD3257_1328 [ugpB]/BRAD3257_4871 [ugpB] (relation type not given)
- Glycerol is linked to the complex of BRAD3257_6622 [glpS] + BRAD3257_6619 [glpQ] + BRAD3257_6620 [glpP] + BRAD3257_6617 [glpV] + BRAD3257_6621 [glpT] (relation type not given)

Genes:
- cysP (BRAD3257_8155): sulfate transport protein (ABC superfamily, peri_bind) [K23163]
- cysT (BRAD3257_8154): sulfate transport protein (ABC superfamily, membrane) [K02046]
- cysW (BRAD3257_8153): sulfate transport protein (ABC superfamily, membrane) [K02047]
- cysA (BRAD3257_8152): Sulfate/thiosulfate import ATP-binding protein CysA [K02045; EC 7.3.2.3]
- BRAD3257_6937: conserved exported protein of unknown function [K05772]
- BRAD3257_2920: ABC-type tungstate transport system, permease component [K05772]
- BRAD3257_2921: conserved membrane protein of unknown function [K05773]
- nrtA (BRAD3257_3373): ABC transporter nitrate-binding protein [K15576]
- nrtA (BRAD3257_5906): Nitrate transport protein NrtA [K15576]
- nrtB (BRAD3257_3374): Nitrate ABC transporter permease protein [K15577]
- nrtB (BRAD3257_5905): Nitrate transport permease protein NrtB [K15577]
- nrtC (BRAD3257_3375): ABC transporter ATP-binding protein [K15578; EC 7.3.2.4]
- nasD (BRAD3257_5904): Nitrate transport protein NasD [K15578; EC 7.3.2.4]
- BRAD3257_2778: ABC transporter substrate-binding protein [K15553]
- ssuA (BRAD3257_7934): alkanesulfonate transporter subunit; periplasmic-binding component of ABC superfamily [K15553]
- BRAD3257_7935: ABC transporter aliphatic-sulfonate-binding protein [K15553]
- BRAD3257_8455: Putative aliphatic sulfonates-binding protein (fragment) [K15553]
- BRAD3257_8814: ABC transporter, substrate-binding protein, aliphatic sulfonates family [K15553]
- BRAD3257_2776: ABC transporter, substrate-binding protein, aliphatic sulfonates family [K15553]
- BRAD3257_2783: conserved exported protein of unknown function [K15553]
- BRAD3257_5862: ABC-type nitrate/sulfonate/bicarbonate transport system, periplasmic component [K15553]
- BRAD3257_6371: conserved protein of unknown function [K15553]
- BRAD3257_6040: ABC transporter, periplasmic substrate-binding protein [K15553]
- BRAD3257_2175: ABC transporter substrate-binding protein [K15553]
- BRAD3257_2752: ABC transporter substrate-binding protein [K15553]
- BRAD3257_5501: ABC transporter substrate-binding protein [K15553]
- BRAD3257_1480: conserved exported protein of unknown function [K15553]
- ssuC (BRAD3257_7932): alkanesulfonate transport protein (ABC superfamily, membrane) [K15554]
- BRAD3257_8813: ABC transporter permease protein [K15554]
- BRAD3257_6039: ABC-type nitrate/sulfonate/bicarbonate transport system, permease component [K15554]
- BRAD3257_2779: ABC transporter permease protein [K15554]
- BRAD3257_6369: conserved membrane protein of unknown function [K15554]
- BRAD3257_5502: ABC-type nitrate/sulfonate/bicarbonate transport system, permease component [K15554]
- BRAD3257_2750: ABC transporter permease protein [K15554]
- BRAD3257_1481: ABC transporter permease [K15554]
- BRAD3257_2176: Alkanesulfonate ABC transporter permease protein [K15554]
- BRAD3257_1482: conserved protein of unknown function [K15555; EC 7.6.2.14]
- ssuB (BRAD3257_7931): alkanesulfonate transporter subunit; ATP-binding component of ABC superfamily [K15555; EC 7.6.2.14]
- ssuB (BRAD3257_8812): alkanesulfonate transporter subunit; ATP-binding component of ABC superfamily [K15555; EC 7.6.2.14]
- BRAD3257_2749: conserved protein of unknown function [K15555; EC 7.6.2.14]
- ssuB (BRAD3257_2780): alkanesulfonate transporter subunit; ATP-binding component of ABC superfamily [K15555; EC 7.6.2.14]
- BRAD3257_6038: conserved protein of unknown function [K15555; EC 7.6.2.14]
- BRAD3257_2177: conserved protein of unknown function [K15555; EC 7.6.2.14]
- BRAD3257_6370: putative ATP-binding protein BAB2_1147 [K15555; EC 7.6.2.14]
- BRAD3257_5503: conserved protein of unknown function [K15555; EC 7.6.2.14]
- BRAD3257_4832: conserved protein of unknown function [K02020]
- modA (BRAD3257_0733): molybdate transporter subunit; periplasmic-binding component of ABC superfamily [K02020]
- BRAD3257_3071: ABC-type molybdate transport system, periplasmic component [K02020]
- modB (BRAD3257_7886): Molybdenum transport system permease protein ModB [K02018]
- modB (BRAD3257_0732): molybdate transporter subunit; membrane component of ABC superfamily [K02018]
- modC (BRAD3257_7611): Molybdenum import ATP-binding protein ModC 1 [K02017; EC 7.3.2.5]
- modC (BRAD3257_7790): Molybdenum import ATP-binding protein ModC [K02017; EC 7.3.2.5]
- modC (BRAD3257_0731): ModC [K02017; EC 7.3.2.5]
- potF (BRAD3257_5233): putrescine transporter subunit: periplasmic-binding component of ABC superfamily [K11073]
- potI (BRAD3257_7985): putrescine transporter subunit: membrane component of ABC superfamily [K11074]
- potH (BRAD3257_7986): putrescine transporter subunit: membrane component of ABC superfamily [K11075]
- potG (BRAD3257_7987): putrescine transporter subunit: ATP-binding component of ABC superfamily [K11076; EC 7.6.2.16]
- BRAD3257_2747: Periplasmic glycine betaine/choline-binding (Lipo)protein of an ABC-type transport system [K05845]
- BRAD3257_2748: ABC-type proline/glycine betaine transport system, ATPase component [K05847; EC 7.6.2.9]
- malK (BRAD3257_5467): fused maltose transport subunit, ATP-binding component of ABC superfamily; regulatory protein [K10111; EC 7.5.2.-]
- ugpC (BRAD3257_4201): sn-glycerol-3-phosphate import ATP-binding protein UgpC [K10112; EC 7.5.2.-]
- ugpC (BRAD3257_4459): glycerol-3-phosphate transporter subunit; ATP-binding component of ABC superfamily [K10112; EC 7.5.2.-]
- ugpC (BRAD3257_5131): glycerol-3-phosphate transporter subunit; ATP-binding component of ABC superfamily [K10112; EC 7.5.2.-]
- malK (BRAD3257_5308): fused maltose transport subunit, ATP-binding component of ABC superfamily; regulatory protein [K10112; EC 7.5.2.-]
- ugpC (BRAD3257_5309): glycerol-3-phosphate transporter subunit; ATP-binding component of ABC superfamily [K10112; EC 7.5.2.-]
- ugpC (BRAD3257_6215): sn-glycerol-3-phosphate import ATP-binding protein UgpC [K10112; EC 7.5.2.-]
- BRAD3257_5470: ABC transporter substrate-binding protein [K10227]
- BRAD3257_5469: ABC transporter permease [K10228]
- BRAD3257_5468: putative ABC transporter permease protein [K10229]
- chvE (BRAD3257_5480): Multiple sugar-binding periplasmic receptor ChvE [K10546]
- xylH (BRAD3257_5477): D-xylose transporter subunit; membrane component of ABC superfamily [K10547]
- xylG (BRAD3257_5478): fused D-xylose transporter subunits of ABC superfamily: ATP-binding components [K10548; EC 7.5.2.-]
- BRAD3257_8756: ABC-type transport system involved in resistance to organic solvents, periplasmic component [K02067]
- BRAD3257_3223: ABC-type transport system involved in resistance to organic solvents, periplasmic component [K02067]
- BRAD3257_3221: ABC transporter permease protein [K02066]
- BRAD3257_3222: ABC-type transport system involved in resistance to organic solvents, ATPase component [K02065]
- BRAD3257_2994: Purine-binding protein BAB2_0673 [K07335]
- BRAD3257_2996: ABC transporter permease protein [K23535]
- tsgC (BRAD3257_2995): putative glucose ABC transporter permease protein TsgC13 [K23536]
- BRAD3257_2997: ATPase component of uncharacterized ABC-type transporter [K23537]
- BRAD3257_4204: ABC-type sugar transport system, periplasmic component [K17315]
- BRAD3257_4203: Permease component of ABC-type sugar transporter [K17316]
- BRAD3257_4202: ABC transporter permease [K17317]
- BRAD3257_8600: ABC transporter sugar-binding protein [K10439]
- BRAD3257_4155: ABC-type sugar transport system, periplasmic component [K10439]
- BRAD3257_5379: Sugar ABC transporter substrate-binding protein [K10439]
- BRAD3257_5394: ABC transporter sugar-binding protein [K10439]
- rbsC (BRAD3257_8601): D-ribose transporter subunit; membrane component of ABC superfamily [K10440]
- BRAD3257_4153: ABC transporter permease protein [K10440]
- rbsC (BRAD3257_5380): D-ribose transporter subunit; membrane component of ABC superfamily [K10440]
- BRAD3257_5392: Sugar ABC transporter permease protein [K10440]
- rbsC (BRAD3257_5393): Ribose transport system permease protein RbsC [K10440]
- rbsA (BRAD3257_4154): Ribose import ATP-binding protein RbsA 1 [K10441; EC 7.5.2.7]
- rbsA (BRAD3257_5381): Ribose import ATP-binding protein RbsA 2 [K10441; EC 7.5.2.7]
- rbsA (BRAD3257_5391): Ribose import ATP-binding protein RbsA 1 [K10441; EC 7.5.2.7]
- ytfQ (BRAD3257_5488): putative sugar transporter subunit: periplasmic-binding component of ABC superfamily [K23508]
- yjfF (BRAD3257_5485): putative sugar transporter subunit: membrane component of ABC superfamily [K23509]
- ytfT (BRAD3257_5486): putative sugar transporter subunit: membrane component of ABC superfamily [K23509]
- ytfR (BRAD3257_5487): putative sugar transporter subunit: ATP-binding component of ABC superfamily [K10820; EC 7.5.2.9]
- BRAD3257_6617: ABC transporter substrate-binding protein [K17321]
- BRAD3257_6620: ABC transporter permease protein [K17322]
- BRAD3257_6619: ABC transporter permease protein [K17323]
- BRAD3257_6622: ABC transporter ATP-binding protein [K17324]
- BRAD3257_6621: ATPase component of ABC-type sugar transporter [K17325]
- BRAD3257_1328: Extracellular solute-binding protein, family 1 [K05813]
- ugpB (BRAD3257_0099): glycerol-3-phosphate transporter subunit; periplasmic-binding component of ABC superfamily [K05813]
- ugpB (BRAD3257_8693): glycerol-3-phosphate transporter subunit; periplasmic-binding component of ABC superfamily [K05813]
- BRAD3257_4871: ABC-type sugar transport system, periplasmic component [K05813]
- BRAD3257_1327: SN-glycerol-3-phosphate transport system permease protein UgpA [K05814]
- ugpA (BRAD3257_0100): glycerol-3-phosphate transporter subunit; membrane component of ABC superfamily [K05814]
- BRAD3257_4869: Permease component of ABC-type sugar transporter [K05814]
- ugpE (BRAD3257_0101): glycerol-3-phosphate transporter subunit; membrane component of ABC superfamily [K05815]
- BRAD3257_1326: putative sugar ABC transporter permease protein [K05815]
- BRAD3257_4870: ABC-type sugar transport system, permease component [K05815]
- ugpC (BRAD3257_0102): glycerol-3-phosphate transporter subunit; ATP-binding component of ABC superfamily [K05816; EC 7.6.2.10]
- ugpC (BRAD3257_1324): glycerol-3-phosphate transporter subunit; ATP-binding component of ABC superfamily [K05816; EC 7.6.2.10]
- pstS (BRAD3257_8637): phosphate transporter subunit; periplasmic-binding component of ABC superfamily [K02040]
- pstC (BRAD3257_8636): phosphate transporter subunit; membrane component of ABC superfamily [K02037]
- pstA (BRAD3257_8635): phosphate transporter subunit; membrane component of ABC superfamily [K02038]
- pstB (BRAD3257_8634): high-affinity phosphate transport protein (ABC superfamily, atp_bind) [K02036; EC 7.3.2.1]
- BRAD3257_8470: Phosphonate ABC transporter, periplasmic phosphonate binding protein [K02044]
- htxC (BRAD3257_8468): putative phosphite transport system permease protein HtxC [K02042]
- phnE (BRAD3257_8469): putative phosphonates transport system permease protein PhnE [K02042]
- phnC (BRAD3257_8471): phosphonate/organophosphate ester transporter subunit; ATP-binding component of ABC superfamily [K02041; EC 7.3.2.2]
- gltI (BRAD3257_1050): glutamate and aspartate transporter subunit; periplasmic-binding component of ABC superfamily [K10001]
- gltI (BRAD3257_4645): Glutamate/aspartate periplasmic-binding protein [K10001]
- gltI (BRAD3257_5178): Glutamate/aspartate periplasmic-binding protein [K10001]
- gltK (BRAD3257_1052): glutamate and aspartate transporter subunit; membrane component of ABC superfamily [K10002]
- gltJ (BRAD3257_1051): glutamate and aspartate transporter subunit; membrane component of ABC superfamily [K10003]
- gltL (BRAD3257_1053): glutamate/aspartate transport protein (ABC superfamily, atp_bind) [K10004; EC 7.4.2.1]
- aapJ (BRAD3257_8705): amino-acid transporter subunit; periplasmic-binding component of ABC superfamily [K09969]
- aapJ (BRAD3257_4557): amino-acid transporter subunit; periplasmic-binding component of ABC superfamily [K09969]
- aapJ (BRAD3257_5792): amino-acid transporter subunit; periplasmic-binding component of ABC superfamily [K09969]
- aapQ (BRAD3257_4556): amino-acid transporter subunit; membrane component of ABC superfamily [K09970]
- aapQ (BRAD3257_5789): amino-acid transporter subunit; membrane component of ABC superfamily [K09970]
- BRAD3257_4555: Amino acid ABC transporter permease protein [K09971]
- aapM (BRAD3257_5788): amino-acid transporter subunit; membrane component of ABC superfamily [K09971]
- aapP (BRAD3257_4554): amino-acid transporter subunit; ATP-binding component of ABC superfamily [K09972; EC 7.4.2.1]
- BRAD3257_5719: ABC-type branched-chain amino acid transport system, periplasmic component [K01999]
- BRAD3257_8819: conserved exported protein of unknown function [K01999]
- BRAD3257_8250: conserved exported protein of unknown function [K01999]
- BRAD3257_4723: conserved exported protein of unknown function [K01999]
- BRAD3257_8248: conserved exported protein of unknown function [K01999]
- BRAD3257_6615: Extracellular ligand-binding receptor [K01999]
- BRAD3257_6727: APA family basic amino acid/polyamine antiporter [K01999]
- BRAD3257_6828: putative substrate-binding component of ABC transporter [K01999]
- braC (BRAD3257_6841): Branched chain amino acid ABC transporter periplasmic ligand-binding protein [K01999]
- BRAD3257_6939: conserved exported protein of unknown function [K01999]
- BRAD3257_7147: Putative Branched chain amino acid ABC transporter substrate-binding protein [K01999]
- BRAD3257_7648: Extracellular ligand-binding receptor [K01999]
- BRAD3257_7677: Extracellular ligand-binding receptor [K01999]
- BRAD3257_7679: Extracellular ligand-binding receptor (fragment) [K01999]
- BRAD3257_8247: ABC-type branched-chain amino acid transport system, periplasmic component [K01999]
- BRAD3257_8249: conserved exported protein of unknown function [K01999]
- BRAD3257_8270: conserved exported protein of unknown function [K01999]
- BRAD3257_8290: conserved exported protein of unknown function [K01999]
- BRAD3257_8340: conserved exported protein of unknown function [K01999]
- BRAD3257_8667: ABC transporter substrate-binding protein [K01999]
- BRAD3257_8674: ABC transporter binding protein [K01999]
- BRAD3257_8676: Branched chain amino acid transport system substrate binding protein [K01999]
- BRAD3257_8732: conserved exported protein of unknown function [K01999]
- BRAD3257_8751: conserved exported protein of unknown function [K01999]
- BRAD3257_8818: conserved exported protein of unknown function [K01999]
- BRAD3257_8846: ABC transporter substrate-binding protein [K01999]
- BRAD3257_0631: Substrate-binding protein [K01999]
- BRAD3257_0881: conserved exported protein of unknown function [K01999]
- BRAD3257_1037: conserved exported protein of unknown function [K01999]
- BRAD3257_1852: Amino acid/amide ABC transporter substrate-binding protein, HAAT family [K01999]
- BRAD3257_1891: APA family basic amino acid/polyamine antiporter [K01999]
- BRAD3257_2213: ABC-type branched-chain amino acid transport system, periplasmic component [K01999]
- BRAD3257_2409: ABC transporter substrate-binding protein [K01999]
- BRAD3257_2452: conserved exported protein of unknown function [K01999]
- BRAD3257_2605: ABC transporter substrate-binding protein [K01999]
- BRAD3257_2790: ABC transporter ATP-binding protein [K01999]
- BRAD3257_2791: ABC transporter substrate-binding protein [K01999]
- BRAD3257_2795: ABC transporter substrate-binding protein [K01999]
- BRAD3257_3052: conserved exported protein of unknown function [K01999]
- BRAD3257_3149: ABC-type branched-chain amino acid transport system, periplasmic component [K01999]
- BRAD3257_3164: Leu/Ile/Val-binding protein homolog 6 [K01999]
- livJ (BRAD3257_3431): leucine/isoleucine/valine transporter subunit; periplasmic-binding component of ABC superfamily [K01999]
- BRAD3257_3798: conserved exported protein of unknown function [K01999]
- BRAD3257_4967: putative substrate-binding protein [K01999]
- BRAD3257_4982: ABC transporter substrate-binding protein [K01999]
- BRAD3257_5012: conserved exported protein of unknown function [K01999]
- BRAD3257_5019: ABC transporter substrate-binding protein [K01999]
- BRAD3257_5211: ABC transporter substrate-binding protein [K01999]
- BRAD3257_5779: ABC transporter amino acid-binding protein [K01999]
- BRAD3257_6120: conserved exported protein of unknown function [K01999]
- BRAD3257_6128: Extracellular ligand-binding receptor [K01999]
- BRAD3257_6212: ABC-type branched-chain amino acid transport system, periplasmic component [K01999]
- BRAD3257_2756: ABC transporter permease protein [K01997]
- braD (BRAD3257_6840): ABC branched chain amino acid family transporter, inner membrane subunit [K01997]
- BRAD3257_7647: Inner-membrane translocator [K01997]
- BRAD3257_7674: Branched-chain amino acid ABC-type transport system, permease component [K01997]
- BRAD3257_8245: Branched-chain amino acid ABC-type transport system, permease component [K01997]
- BRAD3257_8254: Branched-chain amino acid ABC-type transport system, permease component [K01997]
- BRAD3257_8345: Branched-chain amino acid ABC-type transport system, permease component [K01997]
- BRAD3257_8659: ABC transporter permease protein [K01997]
- BRAD3257_8668: Branched-chain amino acid ABC-type transport system, permease component [K01997]
- BRAD3257_8849: ABC transporter permease protein [K01997]
- BRAD3257_1905: Branched-chain amino acid ABC-type transport system, permease component [K01997]
- BRAD3257_2410: Branched-chain amino acid ABC-type transport system, permease component [K01997]
- BRAD3257_2794: Branched-chain amino acid ABC-type transport system, permease component [K01997]
- BRAD3257_3151: ABC transporter permease protein [K01997]
- BRAD3257_3165: ABC transporter permease protein [K01997]
- livH (BRAD3257_3435): leucine/isoleucine/valine transporter subunit; membrane component of ABC superfamily [K01997]
- BRAD3257_4981: ABC transporter permease [K01997]
- BRAD3257_5020: ABC transporter permease protein [K01997]
- BRAD3257_5210: ABC transporter permease protein [K01997]
- BRAD3257_5778: Amino acid ABC transporter permease protein [K01997]
- BRAD3257_5021: ABC transporter ATP-binding/permease protein [K01995]
- braE (BRAD3257_6839): High-affinity branched-chain amino acid transport system permease protein braE [K01998]
- BRAD3257_7646: Inner-membrane translocator [K01998]
- BRAD3257_7673: Inner-membrane translocator (Modular protein) [K01998]
- BRAD3257_8246: ABC transporter permease protein [K01998]
- BRAD3257_8255: ABC transporter ATP-binding/permease protein [K01995]
- BRAD3257_8344: ABC transporter permease protein [K01998]
- BRAD3257_8658: ABC transporter permease protein [K01998]
- BRAD3257_8669: ABC transporter permease protein [K01998]
- BRAD3257_8850: ABC transporter permease protein [K01998]
- BRAD3257_1906: Branched-chain amino acid transport system permease [K01998]
- BRAD3257_2757: ABC transporter permease protein [K01998]
- BRAD3257_2793: ABC transporter permease protein [K01998]
- BRAD3257_3150: ABC transporter permease [K01998]
- BRAD3257_3166: ABC transporter permease protein [K01998]
- livM (BRAD3257_3434): leucine/isoleucine/valine transporter subunit; membrane component of ABC superfamily [K01998]
- BRAD3257_4980: ABC transporter permease [K01998]
- BRAD3257_5777: Amino acid ABC transporter permease protein [K01998]
- braF (BRAD3257_6838): Branched-chain amino acid ABC transporter ATPase [K01995]
- BRAD3257_7645: ABC transporter related [K01995]
- BRAD3257_7676: ABC transporter related protein [K01995]
- livG (BRAD3257_8241): leucine/isoleucine/valine transporter subunit; ATP-binding component of ABC superfamily [K01995]
- braF (BRAD3257_8343): High-affinity branched-chain amino acid transport ATP-binding protein BraF [K01995]
- BRAD3257_8657: ABC-type branched-chain amino acid transport system, ATPase component [K01995]
- braF (BRAD3257_8670): High-affinity branched-chain amino acid transport ATP-binding protein BraF [K01995]
- BRAD3257_8847: ABC transporter ATP-binding protein [K01995]
- livG (BRAD3257_1903): leucine/isoleucine/valine transporter subunit; ATP-binding component of ABC superfamily [K01995]
- livG (BRAD3257_2411): leucine/isoleucine/valine transporter subunit; ATP-binding component of ABC superfamily [K01995]
- BRAD3257_2754: ABC transporter ATP-binding protein [K01995]
- braF (BRAD3257_3153): High-affinity branched-chain amino acid transport ATP-binding protein BraF [K01995]
- braF (BRAD3257_3167): High-affinity branched-chain amino acid transport ATP-binding protein BraF [K01995]
- livG (BRAD3257_3433): leucine/isoleucine/valine transporter subunit; ATP-binding component of ABC superfamily [K01995]
- BRAD3257_4984: ABC transporter ATP-binding protein [K01995]
- braF (BRAD3257_5209): High-affinity branched-chain amino acid transport ATP-binding protein BraF [K01995]
- BRAD3257_5776: Amino acid ABC transporter ATP-binding protein [K01995]
- livF (BRAD3257_6837): leucine/isoleucine/valine transporter subunit; ATP-binding component of ABC superfamily [K01996]
- livF (BRAD3257_7644): leucine/isoleucine/valine transporter subunit; ATP-binding component of ABC superfamily [K01996]
- BRAD3257_7675: ABC-type branched-chain amino acid transport systems, ATPase component [K01996]
- livF (BRAD3257_8242): leucine/isoleucine/valine transporter subunit; ATP-binding component of ABC superfamily [K01996]
- livF (BRAD3257_8256): leucine/isoleucine/valine transporter subunit; ATP-binding component of ABC superfamily [K01996]
- livF (BRAD3257_8342): leucine/isoleucine/valine transporter subunit; ATP-binding component of ABC superfamily [K01996]
- braG (BRAD3257_8656): High-affinity branched-chain amino acid transport ATP-binding protein BraG [K01996]
- braG (BRAD3257_8671): High-affinity branched-chain amino acid transport ATP-binding protein BraG [K01996]
- BRAD3257_8848: ABC transporter ATP-binding protein [K01996]
- livF (BRAD3257_1904): leucine/isoleucine/valine transporter subunit; ATP-binding component of ABC superfamily [K01996]
- livF (BRAD3257_2412): leucine/isoleucine/valine transporter subunit; ATP-binding component of ABC superfamily [K01996]
- livF (BRAD3257_2755): leucine/isoleucine/valine transporter subunit; ATP-binding component of ABC superfamily [K01996]
- braG (BRAD3257_3148): High-affinity branched-chain amino acid transport ATP-binding protein BraG [K01996]
- braG (BRAD3257_3168): High-affinity branched-chain amino acid transport ATP-binding protein BraG [K01996]
- livF (BRAD3257_3432): leucine/isoleucine/valine transporter subunit; ATP-binding component of ABC superfamily [K01996]
- braG (BRAD3257_4983): High-affinity branched-chain amino acid transport ATP-binding protein BraG [K01996]
- braG (BRAD3257_5208): High-affinity branched-chain amino acid transport ATP-binding protein BraG [K01996]
- braG (BRAD3257_5775): High-affinity branched-chain amino acid transport ATP-binding protein BraG [K01996]
- metQ (BRAD3257_2405): DL-methionine transporter subunit; periplasmic-binding component of ABC superfamily [K02073]
- metI (BRAD3257_4512): DL-methionine transporter subunit; membrane component protein of ABC superfamily [K02072]
- metN (BRAD3257_4513): DL-methionine transporter subunit; ATP-binding component of ABC superfamily [K02071]
- BRAD3257_8188: putative branched-chain amino acid transport protein (ABC superfamily, peri_bind) [K11959]
- BRAD3257_8764: ABC transporter substrate-binding protein [K11959]
- BRAD3257_8187: ABC transporter permease protein [K11960]
- BRAD3257_8763: ABC transporter permease [K11960]
- BRAD3257_8186: ABC transporter permease [K11961]
- BRAD3257_8762: ABC transporter permease [K11961]
- BRAD3257_8185: ABC transporter ATP-binding protein [K11962]
- BRAD3257_8761: Branched-chain amino acid ABC transporter ATP-binding protein [K11962]
- braG (BRAD3257_8184): High-affinity branched-chain amino acid transport ATP-binding protein BraG [K11963]
- braG (BRAD3257_8760): High-affinity branched-chain amino acid transport ATP-binding protein BraG [K11963]
- BRAD3257_8221: ABC transporter substrate-binding protein [K13893]
- BRAD3257_8222: conserved protein of unknown function [K13893]
- yejB (BRAD3257_8220): putative oligopeptide transporter subunit; permease component of ABC superfamily [K13894]
- yejE (BRAD3257_8219): putative oligopeptide transporter subunit; permease component of ABC superfamily transporter [K13895]
- yejF (BRAD3257_8218): putative fused oligopeptide transporter subunits of ABC superfamily: ATP-binding components [K13896]
- BRAD3257_4734: conserved membrane protein of unknown function [K03523]
- BRAD3257_3109: putative Teichoic-acid-transporting ATPase [K09691; EC 7.5.2.14]
- nodJ (BRAD3257_7132): Nodulation protein J [K09694]
- nodI (BRAD3257_7133): Nod factor export ATP-binding protein I [K09695]
- BRAD3257_4163: conserved membrane protein of unknown function [K09808]
- lolD (BRAD3257_4164): outer membrane-specific lipoprotein transporter subunit; ATP-binding component of ABC superfamily [K09810; EC 7.6.2.-]
- cycX (BRAD3257_0374): Heme exporter protein D [K02196]
- ccmC (BRAD3257_0375): heme exporter subunit; membrane component of ABC superfamily [K02195]
- ccmB (BRAD3257_0376): heme exporter subunit; membrane component of ABC superfamily [K02194]
- ccmA (BRAD3257_0377): Cytochrome c biogenesis ATP-binding export protein CcmA [K02193; EC 7.6.2.5]
- BRAD3257_4904: putative permease [K07091]
- BRAD3257_4905: putative permease [K11720]
- BRAD3257_0114: ABC-type (Unclassified) transport system, ATPase component [K06861; EC 7.5.2.5]
- BRAD3257_0905: Cell division protein [K09811]
- ftsE (BRAD3257_0904): transporter subunit: ATP-binding component of ABC superfamily [K09812]
- BRAD3257_3183: Uncharacterized ABC transporter ATP-binding protein y4gM [K11085; EC 7.5.2.6]
- BRAD3257_2834: ABC-type bacteriocin/lantibiotic exporter with N-terminal double-glycine peptidase domain [K11004]
- BRAD3257_6748: ABC-type bacteriocin/lantibiotic exporter with N-terminal double-glycine peptidase domain [K13409]
- BRAD3257_5245: ABC transporter [K24821]
- aprD (BRAD3257_6741): Alkaline protease secretion ATP-binding protein AprD [K12536]
- prsD (BRAD3257_8323): Type I secretion system ATP-binding protein PrsD [K12536]
- prsD (BRAD3257_1421): Type I secretion system ATP-binding protein PrsD [K12536]
- prsD (BRAD3257_2863): Type I secretion system ATP-binding protein PrsD [K12536]
- aprD (BRAD3257_2116): AprD protein [K12536]
- BRAD3257_0326: putative ATP-binding protein [K02471]
- BRAD3257_1102: conserved membrane protein of unknown function [K02471]
